# Protein translocation > chloroplast > thylakoid membrane SRP insertion system > TIC-to-SRP handover factor (LTD)

Organism: Oryza sativa Kitaake
Source: MapMan bin assignment (PLAZA 5.0)

Genes assigned to this bin (1):
- OsKitaake07g164300

Identifier: 23.1.7.1
Parent bin: Protein translocation > chloroplast > thylakoid membrane SRP insertion system
